Carbohydrate-active enzymes of one genome, by CAZy family (locus or protein name [GenBank protein]).
Glycoside Hydrolases (GH) in 48 proteins; GlycosylTransferases (GT) in 85 proteins; Polysaccharide Lyases (PL) in 2 proteins; Carbohydrate Esterases (CE) in 5 proteins; Carbohydrate-Binding Modules (CBM) in 13 proteins

GH2 (1): DT99_022265 [QTO22605.1]
GH3 (3): DT99_012755 [QTO17955.1]; DT99_022195 [QTO22592.1]; DT99_005770 (NagZ) [QTO19744.1]
GH8 (1): DT99_007085 (BcsZ) [QTO19986.1]
GH13 (2): DT99_032820 (TreY) [QTO24014.1]; DT99_032795 (TreS) [QTO24112.1]
GH15 (1): DT99_012370 [QTO17881.1]
GH18+CBM5+CBM5 (1): DT99_008560 [QTO17170.1]
GH20 (1): DT99_014805 [QTO18346.1]
GH23 (4): DT99_015835 [QTO18546.1]; DT99_004645 [QTO19538.1]; DT99_027715 [QTO21119.1]; DT99_027925 [QTO21157.1]
GH23+CBM50+CBM50 (1): DT99_006515 [QTO19883.1]
GH27+CBM35+CBM35 (1): DT99_032705 [QTO24111.1]
GH31 (1): DT99_022005 [QTO22556.1]
GH32 (1): DT99_022600 [QTO22667.1]
GH37 (1): DT99_026200 (TreA) [QTO20836.1]
GH42 (1): DT99_029780 [QTO21504.1]
GH68 (1): DT99_022605 [QTO22668.1]
GH73 (1): DT99_015745 (FlgJ) [QTO18529.1]
GH74 (1): DT99_035720 [QTO23399.1]
GH77 (1): DT99_032815 (MalQ) [QTO24013.1]
GH87 (3): DT99_026935 [QTO20973.1]; DT99_022240 [QTO22601.1]; DT99_012605 (fragment) [QTO20300.1]
GH92 (3): DT99_017670 [QTO21752.1]; DT99_030630 [QTO24086.1]; DT99_017665 [QTO21751.1]
GH102 (1): DT99_002590 [QTO19151.1]
GH103 (1): DT99_005340 (MltB) [QTO19662.1]
GH104 (1): DT99_009890 [QTO17424.1]
GH163 (1): DT99_034225 [QTO24128.1]
GH166 (1): DT99_024885 [QTO22903.1]
GH176 (1): DT99_026535 [QTO20900.1]
GHnc (6): DT99_006935 [QTO19957.1]; DT99_034915 [QTO23269.1]; DT99_026085 [QTO20813.1]; DT99_000355 [QTO18740.1]; DT99_017370 [QTO21699.1]; DT99_009820 (MltG) [QTO17411.1]
GHnc+GH13 (1): DT99_032790 [QTO24009.1]
GT1 (3): DT99_027450 [QTO21073.1]; DT99_009145 [QTO17281.1]; DT99_019745 [QTO22846.1]
GT2 (21): DT99_031510 [QTO23773.1]; DT99_006825 [QTO19938.1]; DT99_020235 [QTO22228.1]; DT99_012295 [QTO17866.1]; DT99_021700 (PgaC) [QTO22498.1]; DT99_033015 [QTO24053.1]; DT99_034230 [QTO23147.1]; DT99_004315 [QTO19475.1]; DT99_009650 [QTO17377.1]; DT99_003810 [QTO19382.1]; DT99_027440 [QTO21071.1]; DT99_007110 (BcsA) [QTO19991.1]; DT99_022200 [QTO22593.1]; DT99_033040 [QTO24057.1]; DT99_029475 [QTO21445.1]; DT99_034240 [QTO23149.1]; DT99_014480 [QTO18283.1]; DT99_012300 [QTO17867.1]; DT99_004365 [QTO19485.1]; DT99_004400 [QTO19492.1]; DT99_031905 [QTO23847.1]
GT2+GT2 (2): DT99_003815 [QTO20239.1]; DT99_004330 [QTO19478.1]
GT2+GT2+GT4 (1): DT99_004355 [QTO19483.1]
GT4 (18): DT99_017390 [QTO21702.1]; DT99_020255 [QTO22232.1]; DT99_004395 [QTO19491.1]; DT99_009780 [QTO17403.1]; DT99_022255 [QTO22603.1]; DT99_032995 [QTO24049.1]; DT99_016900 [QTO22814.1]; DT99_012110 [QTO17830.1]; DT99_034625 [QTO23214.1]; DT99_003765 [QTO19373.1]; DT99_025505 [QTO20703.1]; DT99_024895 (PelF) [QTO20591.1]; DT99_020250 [QTO22231.1]; DT99_033030 [QTO24056.1]; DT99_001045 [QTO18872.1]; DT99_034235 [QTO23148.1]; DT99_005890 [QTO19763.1]; DT99_022305 [QTO22612.1]
GT4+GT4 (1): DT99_021045 [QTO22372.1]
GT9 (7): DT99_033050 [QTO24059.1]; DT99_012315 [QTO17870.1]; DT99_012310 [QTO17869.1]; DT99_004415 (WaaC) [QTO19495.1]; DT99_013845 (WaaF) [QTO18165.1]; DT99_033035 [QTO24113.1]; DT99_004835 (WaaC) [QTO19574.1]
GT19 (1): DT99_010650 (LpxB) [QTO17564.1]
GT20 (3): DT99_023695 (OtsA) [QTO20379.1]; DT99_005880 (OtsA) [QTO19761.1]; DT99_012655 (OtsA) [QTO17935.1]
GT21 (2): DT99_005935 (HpnI) [QTO19772.1]; DT99_027795 (HpnI) [QTO21135.1]
GT28 (1): DT99_002720 (MurG) [QTO19171.1]
GT30 (1): DT99_004425 (WaaA) [QTO19497.1]
GT41 (4): DT99_000965 [QTO18856.1]; DT99_000990 [QTO18861.1]; DT99_000985 [QTO18860.1]; DT99_000980 [QTO18859.1]
GT51 (8): DT99_010355 [QTO17506.1]; DT99_024405 (PbpC) [QTO20506.1]; DT99_002990 (MtgA) [QTO19223.1]; DT99_001860 [QTO19019.1]; DT99_028935 [QTO21346.1]; DT99_023065 [QTO22756.1]; DT99_028155 [QTO21200.1]; DT99_027655 (PbpC) [QTO21108.1]
GT83 (1): DT99_009635 [QTO17374.1]
GT102 (1): DT99_017415 [QTO21707.1]
GT104 (1): DT99_005785 (EarP) [QTO19747.1]
GT107+GT107 (1): DT99_003760 [QTO19372.1]
GT119 (2): DT99_002715 (FtsW) [QTO19170.1]; DT99_016235 (RodA) [QTO18625.1]
GT121 (1): DT99_012305 [QTO17868.1]
GTnc (4): DT99_017430 [QTO21709.1]; DT99_034630 [QTO23215.1]; DT99_020240 [QTO22229.1]; DT99_000935 [QTO18850.1]
PL5 (1): DT99_031085 [QTO23697.1]
PL7 (1): DT99_019690 [QTO22125.1]
CE4 (1): DT99_010450 (PuuE) [QTO17525.1]
CE4+GH153 (1): DT99_021705 (PgaB) [QTO22499.1]
CE9 (1): DT99_014825 (NagA) [QTO18349.1]
CE11 (2): DT99_002755 [QTO19178.1]; DT99_003845 [QTO19388.1]
CBM32 (1): DT99_027410 [QTO21065.1]
CBM48+GH13 (3): DT99_032810 (TreZ) [QTO24012.1]; DT99_032805 (GlgX) [QTO24011.1]; DT99_032800 (GlgB) [QTO24010.1]
CBM50 (6): DT99_024665 [QTO20555.1]; DT99_009755 (LysM) [QTO17398.1]; DT99_006730 [QTO19923.1]; DT99_009450 [QTO17338.1]; DT99_020685 [QTO22305.1]; DT99_024260 [QTO20478.1]

Together, these records describe Burkholderia seminalis 869T2.